# Fanconi anemia pathway - Apis cerana (Asiatic honeybee)
KEGG pathway acer03460
Organism: Apis cerana (Asiatic honeybee) (Eukaryotes > Animals > Insects > Hymenoptera)
Genes are placed on KEGG's reference pathway by orthology. The organism may not use every step.
Class: Genetic Information Processing > Replication and repair

Interactions and regulation (reference wiring, genes placed by orthology):
  108001013 [ATR] phosphorylates FANCI.
  108001013 [ATR] phosphorylates 108003844 [BRCA1].
  The complex of Usp1 + 107997867 [WDR48] inhibits Fancl.
  The complex of Fancl + 107995329 [UBE2T] ubiquitinates FANCI.
  The complex of Blm + Top3beta/Top3alpha binds RpA-70 group (RpA-70, 107994719 [RFA2], 107994984 [RFA2], 107995989 [RPA3]).
  108002483 [BRIP1] binds 107998491 [BRCA2].
  108002483 [BRIP1] activates the complex of Mlh1 + Pms2.
  107998491 [BRCA2] activates 107997884 [RAD51].
  107998729 [FAN1] activates the complex of Mlh1 + Pms2.

Genes:
  108001013: serine/threonine-protein kinase atr [K06640; EC 2.7.11.1]
  Fancl (107998981): E3 ubiquitin-protein ligase FANCL isoform X1 [K10606; EC 2.3.2.27]
  107997867: WD repeat-containing protein 48 [K15361]
  Usp1 (107993204): ubiquitin carboxyl-terminal hydrolase 1 [K11832; EC 3.4.19.12]
  107995329: ubiquitin-conjugating enzyme E2 T [K13960; EC 2.3.2.23]
  FANCI (108001086): Fanconi anemia group I protein homolog [K10895]
  107998491: breast cancer type 2 susceptibility protein [K08775]
  107997884: DNA repair protein RAD51 homolog A isoform X1 [K04482]
  108003844: uncharacterized protein LOC108003844 isoform X3 [K10605; EC 2.3.2.27]
  108002483: Fanconi anemia group J protein homolog [K15362; EC 5.6.2.3]
  107998729: fanconi-associated nuclease 1 isoform X1 [K15363; EC 3.1.21.-, 3.1.4.1]
  Mlh1 (107996310): DNA mismatch repair protein Mlh1 isoform X1 [K08734]
  Pms2 (107992900): mismatch repair endonuclease PMS2 [K10858]
  Rev1 (108002643): DNA repair protein REV1 isoform X1 [K03515; EC 2.7.7.-]
  DNApol-eta (107996856): DNA polymerase eta isoform X1 [K03509; EC 2.7.7.7]
  PolI (107996560): DNA polymerase iota [K03510; EC 2.7.7.7]
  Top3beta (107999066): DNA topoisomerase 3-beta-1 isoform X1 [K03165; EC 5.6.2.1]
  Top3alpha (107999848): DNA topoisomerase 3-alpha [K03165; EC 5.6.2.1]
  Blm (107993522): Bloom syndrome protein homolog [K10901; EC 5.6.2.4]
  RpA-70 (107998873): replication protein A 70 kDa DNA-binding subunit [K07466]
  107994719: replication protein A 32 kDa subunit-like [K10739]
  107994984: replication protein A 32 kDa subunit-like [K10739]
  107995989: replication protein A 14 kDa subunit [K10740]
  mus81 (107999517): crossover junction endonuclease MUS81 [K08991; EC 3.1.22.-]
  mms4 (107996349): crossover junction endonuclease EME1 [K10882; EC 3.1.22.-]
  mei-9 (107994547): DNA repair endonuclease XPF [K10848; EC 3.1.-.-]
  Ercc1 (108003737): DNA excision repair protein ERCC-1 isoform X1 [K10849]
  slx1 (107993632): structure-specific endonuclease subunit slx1 [K15078; EC 3.6.1.-]
